FMN biosynthesis in Magnetospirillum moscoviense

Class: Cofactor biosynthesis. Proteins placed by automatic annotation (unreviewed entries).

Sub-pathway: FMN from riboflavin (ATP route)
Step 1 of 1: riboflavin kinase (EC 2.7.1.26); FAD synthase (EC 2.7.7.2). Genes: A6A05_08990 (A0A178MXG0)
  riboflavin + ATP = FMN + ADP + H(+) [RHEA:14357]
  FMN + ATP + H(+) = FAD + diphosphate [RHEA:17237]
